Organism: Chlamydomonas reinhardtii
Source: MapMan bin assignment (MapMan 3, JGI v5.5)

Subgroup 1 (1):
CHLRE_10g451950v5

MapMan bin: amino acid metabolism > synthesis > serine-glycine-cysteine group > glycine > glycine transaminase;amino acid metabolism
Parent bin: amino acid metabolism > synthesis > serine-glycine-cysteine group > glycine
Child terms with annotated genes: amino acid metabolism > synthesis > serine-glycine-cysteine group > glycine > glycine transaminase;amino acid metabolism > synthesis (1)
